Galactose metabolism - Thermocrinis albus
KEGG pathway tal00052
Organism: Thermocrinis albus (Prokaryotes > Bacteria > Aquificota > Thermocrinis)
Genes are placed on KEGG's reference pathway by orthology. The organism may not use every step.
Class: Metabolism > Carbohydrate metabolism

## Reactions
* UDP-alpha-D-galactose <=> UDP-glucose. UDP-glucose <=> UDP-alpha-D-galactose (R00291, EC 5.1.3.2). Catalysed by UDP-glucose 4-epimerase: Thal_0996.
* D-Glucose 1-phosphate <=> UDP-glucose. UTP + D-Glucose 1-phosphate <=> Diphosphate + UDP-glucose (R00289, EC 2.7.7.9). Catalysed by UTP--glucose-1-phosphate uridylyltransferase: Thal_0477.
